Pathway: Ubiquitin mediated proteolysis - Lodderomyces elongisporus
KEGG pathway lel04120
Organism: Lodderomyces elongisporus (Eukaryotes > Fungi > Ascomycetes > Pichiomycetes)
The steps and any description are KEGG's general ones. This genome's genes are matched to them by orthology.
Class: Genetic Information Processing > Folding, sorting and degradation

Genes:
- UBA1 (PVL30_003542): E1 ubiquitin-activating protein [K03178; EC 6.2.1.45]
- AOS1 (PVL30_002407): E1 ubiquitin-activating protein aos1 [K10684; EC 6.2.1.45]
- UBA2 (PVL30_000507): E1 ubiquitin-activating protein uba2 [K10685; EC 6.2.1.45]
- uba3 (PVL30_005372): NEDD8 activating enzyme [K10686; EC 6.2.1.64]
- UBC2 (PVL30_005317): Ubiquitin-conjugating enzyme E2 2 [K10573; EC 2.3.2.23]
- UBC4 (PVL30_002388): Ubiquitin-conjugating enzyme E2 4 [K06689; EC 2.3.2.23]
- UBC7 (PVL30_002461): Ubiquitin-conjugating enzyme E2 7 [K04555; EC 2.3.2.23]
- ubc8 (PVL30_001560): ubiquitin-conjugating enzyme E2 H [K10576; EC 2.3.2.23]
- UBC9 (PVL30_002600): E2 SUMO-conjugating protein ubc9 [K10577]
- UBC6 (PVL30_003636): Ubiquitin-conjugating enzyme E2 6 [K04554; EC 2.3.2.23]
- ubc1 (PVL30_005710): Ubiquitin-conjugating enzyme E2 1 [K04649; EC 2.3.2.23]
- UBC12 (PVL30_002278): NEDD8-conjugating protein ubc12 [K10579; EC 2.3.2.34]
- UBC13 (PVL30_004558): Ubiquitin-conjugating enzyme 13 [K10580; EC 2.3.2.23]
- CDC34 (PVL30_005275): Ubiquitin-conjugating enzyme subunit [K02207; EC 2.3.2.23]
- PVL30_003182: uncharacterized protein [K10688; EC 2.3.2.23, 2.3.2.25]
- RSP5 (PVL30_003254): NEDD4 E3 ubiquitin-protein ligase [K10591; EC 2.3.2.26]
- TOM1 (PVL30_001275): E3 ubiquitin-protein ligase tom1 [K10592; EC 2.3.2.26]
- UFD2 (PVL30_003686): Ubiquitin conjugation factor E4 [K10597; EC 2.3.2.27]
- PVL30_004178: uncharacterized protein [K09561; EC 2.3.2.27]
- PVL30_005149: uncharacterized protein [K09561; EC 2.3.2.27]
- PVL30_003771: uncharacterized protein [K10599; EC 2.3.2.27]
- pli1 (PVL30_001394): E3 SUMO-protein ligase pli1 [K04706; EC 2.3.2.-]
- HRD1 (PVL30_002925): E3 ubiquitin-protein ligase hrd1 [K10601; EC 2.3.2.27]
- HRT1 (PVL30_002035): RING-box protein hrt1 [K03868; EC 2.3.2.32]
- CDC53 (PVL30_002254): ubiquitin ligase (cullin) of SCF [K03347]
- PVL30_000814: uncharacterized protein [K03094]
- CDC4_3 (PVL30_000199): SCF ubiquitin ligase complex subunit cdc4 [K03361]
- PVL30_001360: uncharacterized protein [K10259]
- GRR1 (PVL30_004894): SCF ubiquitin ligase complex subunit [K03360]
- ELC1 (PVL30_001804): elongin C [K03872]
- PVL30_001942: uncharacterized protein [K10609]
- PVL30_002113: uncharacterized protein [K10570]
- PVL30_003831: uncharacterized protein [K03349]
- CDH1 (PVL30_001175): substrate-specific activator of APC-dependent proteolysis [K03364]
- APC1 (PVL30_001467): Anaphase-promoting complex subunit 1 [K03348]
- CDC27 (PVL30_000163): anaphase-promoting complex subunit cdc27 [K03350]
- PVL30_004810: uncharacterized protein [K03351]
- PVL30_004445: uncharacterized protein [K03352]
- cut9 (PVL30_004382): anaphase-promoting complex subunit Cut9 [K03353]
- cut23 (PVL30_002581): Anaphase-promoting complex subunit 8 [K03355]
- PVL30_000829: uncharacterized protein [K03357]
